UMP biosynthesis via de novo pathway in Agaricicola taiwanensis

Class: Pyrimidine metabolism. Proteins placed by automatic annotation (unreviewed entries).

Sub-pathway: (S)-dihydroorotate from bicarbonate
Step 1 of 3: carbamoyl-phosphate synthase (glutamine-hydrolyzing) (EC 6.3.5.5); glutaminase (EC 3.5.1.2). Genes: carA (GCM10007276_19450, A0A8J2VPJ6)
  hydrogencarbonate + L-glutamine + 2 ATP + H2O = carbamoyl phosphate + L-glutamate + 2 ADP + phosphate + 2 H(+) [RHEA:18633]
  L-glutamine + H2O = L-glutamate + NH4(+) [RHEA:15889]
Step 1 of 3: carbamoyl-phosphate synthase (glutamine-hydrolyzing) (EC 6.3.5.5); carbamoyl-phosphate synthase (ammonia) (EC 6.3.4.16). Genes: carB (GCM10007276_19350, A0A8J2W432)
  hydrogencarbonate + L-glutamine + 2 ATP + H2O = carbamoyl phosphate + L-glutamate + 2 ADP + phosphate + 2 H(+) [RHEA:18633]
  hydrogencarbonate + NH4(+) + 2 ATP = carbamoyl phosphate + 2 ADP + phosphate + 2 H(+) [RHEA:18029]
Step 2 of 3: aspartate carbamoyltransferase (EC 2.1.3.2). Genes: pyrB (GCM10007276_25390, A0A8J2YJI8)
  carbamoyl phosphate + L-aspartate = N-carbamoyl-L-aspartate + phosphate + H(+) [RHEA:20013]
Step 3 of 3: dihydroorotase (EC 3.5.2.3). Genes: pyrC (GCM10007276_33730, A0A8J2YMF8)
  (S)-dihydroorotate + H2O = N-carbamoyl-L-aspartate + H(+) [RHEA:24296]

Sub-pathway: orotate from (S)-dihydroorotate (quinone route)
Step 1 of 1: dihydroorotate dehydrogenase (quinone) (EC 1.3.5.2). Genes: pyrD (GCM10007276_04590, A0A8J2YFM7)
  (S)-dihydroorotate + a quinone = orotate + a quinol [RHEA:30187]

Sub-pathway: UMP from orotate
Step 1 of 2: orotate phosphoribosyltransferase (EC 2.4.2.10). Genes: pyrE (GCM10007276_24920, A0A8J2YJF5)
  orotidine 5'-phosphate + diphosphate = orotate + 5-phospho-alpha-D-ribose 1-diphosphate [RHEA:10380]
Step 2 of 2: orotidine-5'-phosphate decarboxylase (EC 4.1.1.23). Genes: pyrF (GCM10007276_03670, A0A8J2VMZ5)
  orotidine 5'-phosphate + H(+) = UMP + CO2 [RHEA:11596]
